FMN biosynthesis in Bradyrhizobium australiense

Class: Cofactor biosynthesis. Proteins placed by automatic annotation (unreviewed entries).

Sub-pathway: FMN from riboflavin (ATP route)
Step 1 of 1: riboflavin kinase (EC 2.7.1.26); FAD synthase (EC 2.7.7.2). Genes: HCN58_22755 (A0A7Y4LXM4)
  riboflavin + ATP = FMN + ADP + H(+) [RHEA:14357]
  FMN + ATP + H(+) = FAD + diphosphate [RHEA:17237]
